A KEGG organism pathway
Organism: Chryseobacterium carnipullorum (Prokaryotes > Bacteria > Bacteroidota > Chryseobacterium)
Derived from the reference map by orthology, which does not show that the pathway is active here.

Reactions
Cholesterol => Cholest-4-en-3-one. Cholesterol + Oxygen <=> Cholest-4-en-3-one + Hydrogen peroxide (R01459, EC 1.1.3.6). Catalysed by cholesterol oxidase: EG346_01545.
3-[(3aS,4S,5R,7aS)-5-Hydroxy-7a-methyl-1-oxooctahydro-1H-inden-4-yl]-3-oxopropanoyl-CoA => Acetyl-CoA + (3aS,4S,5R,7aS)-5-Hydroxy-7a-methyl-1-oxooctahydro-1H-indene-4-carboxyl-CoA. 3-[(3aS,4S,5R,7aS)-5-Hydroxy-7a-methyl-1-oxooctahydro-1H-inden-4-yl]-3-oxopropanoyl-CoA + CoA <=> (3aS,4S,5R,7aS)-5-Hydroxy-7a-methyl-1-oxooctahydro-1H-indene-4-carboxyl-CoA + Acetyl-CoA (R13479, EC 2.3.1.16). Catalysed by acetyl-CoA acyltransferase: EG346_20295.
9-Carboxy-6-methyl-3,7-dioxononanoyl-CoA => Acetyl-CoA + 7-Carboxy-4-methyl-5-oxoheptanoyl-CoA. 9-Carboxy-6-methyl-3,7-dioxononanoyl-CoA + CoA <=> 7-Carboxy-4-methyl-5-oxoheptanoyl-CoA + Acetyl-CoA (R13483, EC 2.3.1.16). Catalysed by acetyl-CoA acyltransferase: EG346_20295.
3,24-Dioxocholest-4-en-26-oyl-CoA => Propanoyl-CoA + 3-Oxochol-4-en-24-oyl-CoA. 3,24-Dioxocholest-4-en-26-oyl-CoA + CoA <=> 3-Oxochol-4-en-24-oyl-CoA + Propanoyl-CoA (R13467, EC 2.3.1.16). Catalysed by acetyl-CoA acyltransferase: EG346_20295.
3,22-Dioxochol-4-en-24-oyl-CoA => Acetyl-CoA + 3-Oxopregnene-20-carboxyl-CoA. 3,22-Dioxochol-4-en-24-oyl-CoA + CoA <=> 3-Oxopregnene-20-carboxyl-CoA + Acetyl-CoA (R13471, EC 2.3.1.16). Catalysed by acetyl-CoA acyltransferase: EG346_20295.

Name of this pathway: Steroid degradation - Chryseobacterium carnipullorum
KEGG pathway ccau00984
Class: Metabolism > Xenobiotics biodegradation and metabolism
